A KEGG organism pathway
Organism: Corynebacterium hesseae (Prokaryotes > Bacteria > Actinomycetota > Corynebacterium)
Genes are placed on KEGG's reference pathway by orthology. The organism may not use every step.
Only part of this genome's gene assignments is listed here.

## Reactions
* Dolichyl phosphate D-mannose + [Protein]-L-serine => (Man)1 (Ser/Thr)1. Dolichyl phosphate D-mannose + [Protein]-L-serine <=> Dolichyl phosphate + G13027 (R07620, EC 2.4.1.109). Catalysed by dolichyl-phosphate-mannose-protein mannosyltransferase: R3O64_04345.

Name of this pathway: Mannose type O-glycan biosynthesis - Corynebacterium hesseae
KEGG pathway ches00515
Class: Metabolism > Glycan biosynthesis and metabolism
